A KEGG organism pathway
Organism: Veillonella rogosae (Prokaryotes > Bacteria > other Bacillota > Veillonella)
Projected from a reference pathway through KEGG orthologs, so not all of it need apply to this organism.

## Genes
* OKW85_02010: phosphate ABC transporter substrate-binding protein [K02040]
* OKW85_02090: trypsin-like peptidase domain-containing protein [K04771; EC 3.4.21.107]
* dnaA (OKW85_10110): chromosomal replication initiator protein DnaA [K02313]
* citD (OKW85_07330): citrate lyase acyl carrier protein [K01646]
* OKW85_07325: aldolase/citrate lyase family protein [K01644; EC 4.1.3.34]
* citF (OKW85_07320): citrate lyase subunit alpha [K01643; EC 2.8.3.10]
* OKW85_02310: NADP-dependent malic enzyme [K00027; EC 1.1.1.38]
* OKW85_01195: nitrate reductase subunit alpha [K00370; EC 1.7.5.1, 1.7.99.-]
* narH (OKW85_01200): nitrate reductase subunit beta [K00371; EC 1.7.5.1, 1.7.99.-]
* narI (OKW85_01210): respiratory nitrate reductase subunit gamma [K00374; EC 1.7.5.1, 1.7.99.-]
* narJ (OKW85_01205): nitrate reductase molybdenum cofactor assembly chaperone [K00373]
* OKW85_05015: glutamine synthetase [K01915; EC 6.3.1.2]
* OKW85_06220: thiolase family protein [K00626; EC 2.3.1.9]
* OKW85_02005: MFS transporter [K11382]
* OKW85_03405: hydrogenase small subunit [K06282; EC 1.12.99.6]
* OKW85_03410: nickel-dependent hydrogenase large subunit [K06281; EC 1.12.99.6]
* cybH (OKW85_03415): Ni/Fe-hydrogenase, b-type cytochrome subunit [K03620]
* OKW85_07105: cytochrome ubiquinol oxidase subunit I [K00425; EC 7.1.1.7]
* cydB (OKW85_07100): cytochrome d ubiquinol oxidase subunit II [K00426; EC 7.1.1.7]
* OKW85_06135: polysaccharide export protein [K01991]
* OKW85_02685: low molecular weight phosphotyrosine protein phosphatase [K25307; EC 3.1.3.48]
* wecB (OKW85_08055): UDP-N-acetylglucosamine 2-epimerase (non-hydrolyzing) [K01791; EC 5.1.3.14]

This pathway is Two-component system - Veillonella rogosae.
KEGG pathway vrg02020
Class: Environmental Information Processing > Signal transduction
